Organism: Selaginella moellendorffii
Source: MapMan bin assignment (PLAZA 5.0)

Genes assigned to this bin (6):
SMO306G0037, SMO270G0088, SMO271G0021, SMO202G0017, SMO141G0107, SMO169G0107

MapMan bin: Carbohydrate metabolism > oxidative pentose phosphate pathway > oxidative phase > glucose-6-phosphate dehydrogenase
Identifier: 3.9.1.1
Parent bin: Carbohydrate metabolism > oxidative pentose phosphate pathway > oxidative phase
